# glomerulonephritis pathway

Organism: Pan paniscus
Source: Rat Genome Database Pathway Ontology annotations
Evidence codes: ISO sequence orthology

Glomerulonephritis is accompanied by inflammation of the capillary loops in the glomeruli of the kidney. It occurs in acute, subacute, and chronic forms and may be secondary to hemolytic streptococcal infection. Evidence also supports possible immune or autoimmune mechanisms.

Genes annotated directly (2):
- ITGA8 (integrin subunit alpha 8): ISO PMID:10504498
- ITGB1 (integrin subunit beta 1): ISO PMID:9355070

Identifier: PW:0000302
Parent terms: is a kidney disease pathway
